Isopentenyl diphosphate biosynthesis via mevalonate pathway in Amazona aestiva

Class: Isoprenoid biosynthesis. Proteins placed by automatic annotation (unreviewed entries).

Sub-pathway: isopentenyl diphosphate from (R)-mevalonate
Step 1 of 3: mevalonate kinase (EC 2.7.1.36). Genes: AAES_218871 (A0A0Q3MDF6)
  (R)-mevalonate + ATP = (R)-5-phosphomevalonate + ADP + H(+) [RHEA:17065]
